A KEGG organism pathway
Organism: Psychrobacter sp. DAB_AL43B (Prokaryotes > Bacteria > other Gammaproteobacteria > Psychrobacter)
Genes are placed on KEGG's reference pathway by orthology. The organism may not use every step.

[Reaction sequence 1]
1. Acetyl-CoA + Oxaloacetate <=> Citrate. Citrate + CoA <=> Acetyl-CoA + H2O + Oxaloacetate (R00351, EC 2.3.3.1, 2.3.3.5). Catalysed by citrate synthase: gltA (DABAL43B_0117); 2-methylcitrate synthase: prpC (DABAL43B_1464).
2. Citrate <=> cis-Aconitate. Citrate <=> cis-Aconitate + H2O (R01325, EC 4.2.1.3). Catalysed by aconitate hydratase: acnA3 (DABAL43B_2692); aconitate hydratase 2 / 2-methylisocitrate dehydratase: acnB (DABAL43B_0906).
3. cis-Aconitate <=> Isocitrate. Isocitrate <=> cis-Aconitate + H2O (R01900, EC 4.2.1.3). Catalysed by aconitate hydratase: acnA3; aconitate hydratase 2 / 2-methylisocitrate dehydratase: acnB.
4. Isocitrate => Glyoxylate. Isocitrate <=> Succinate + Glyoxylate (R00479, EC 4.1.3.1). Catalysed by isocitrate/methylisocitrate lyase: aceA (DABAL43B_2138).
5. Acetyl-CoA + Glyoxylate <=> (S)-Malate. (S)-Malate + CoA <=> Acetyl-CoA + H2O + Glyoxylate (R00472, EC 2.3.3.9). Catalysed by malate synthase: glcB (DABAL43B_2158).
6. (S)-Malate <=> Oxaloacetate. (S)-Malate + NAD+ <=> Oxaloacetate + NADH + H+ (R00342, EC 1.1.1.37). Catalysed by malate dehydrogenase: mdh (DABAL43B_2341).

[Reaction sequence 2 (genes listed for only part of it)]
1. D-Ribulose 1,5-bisphosphate => 2-Phosphoglycolate + 3-Phospho-D-glycerate. Reaction R03140. No gene is listed for this step.
2. 2-Phosphoglycolate => Glycolate. 2-Phosphoglycolate + H2O <=> Glycolate + Orthophosphate (R01334, EC 3.1.3.18). Catalysed by phosphoglycolate phosphatase: DABAL43B_0336, gph (DABAL43B_2775).
3. Glycolate + Oxygen <=> Glyoxylate + Hydrogen peroxide (R00475, EC 1.1.3.15). Catalysed by glycolate dehydrogenase FAD-linked subunit: glcD3 (DABAL43B_2167); glycolate dehydrogenase FAD-binding subunit: glcE (DABAL43B_2168); glycolate dehydrogenase iron-sulfur subunit: glcF (DABAL43B_2169).
4. Hydrogen peroxide => Oxygen. 2 Hydrogen peroxide <=> Oxygen + 2 H2O (R00009, EC 1.11.1.6). Catalysed by catalase: katE (DABAL43B_0661), katA (DABAL43B_2295).
5. From the product of step 3: Glyoxylate + L-Glutamate => 2-Oxoglutarate + Glycine. Glycine + 2-Oxoglutarate <=> Glyoxylate + L-Glutamate (R00372, EC 2.6.1.44). Catalysed by alanine-glyoxylate transaminase / serine-glyoxylate transaminase / serine-pyruvate transaminase: sgaA (DABAL43B_1131).
- Alternative to step 5: Glyoxylate => Glycine. L-Alanine + Glyoxylate <=> Pyruvate + Glycine (R00369, EC 2.6.1.44). Catalysed by alanine-glyoxylate transaminase / serine-glyoxylate transaminase / serine-pyruvate transaminase: sgaA.
6. Glycine => L-Serine. 5,10-Methylenetetrahydrofolate + Glycine + H2O <=> Tetrahydrofolate + L-Serine (R00945, EC 2.1.2.1). Catalysed by glycine hydroxymethyltransferase: glyA (DABAL43B_0371).
7. L-Serine + Glyoxylate <=> Hydroxypyruvate + Glycine (R00588, EC 2.6.1.45). Catalysed by alanine-glyoxylate transaminase / serine-glyoxylate transaminase / serine-pyruvate transaminase: sgaA.
8. Hydroxypyruvate => D-Glycerate. D-Glycerate + NAD+ <=> Hydroxypyruvate + NADH + H+ (R01388, EC 1.1.1.29). Catalysed by glycerate dehydrogenase: DABAL43B_2603.
9. D-Glycerate => 3-Phospho-D-glycerate. Reaction R01514. No gene is listed for this step.
10. From the product of step 7: Glycine => Ammonia. Glycine + Tetrahydrofolate + NAD+ <=> 5,10-Methylenetetrahydrofolate + Ammonia + CO2 + NADH + H+ (R01221, EC 1.4.1.27). Catalysed by glycine cleavage system P protein (glycine dehydrogenase): gcvP (DABAL43B_0959); dihydrolipoyl dehydrogenase: lpd (DABAL43B_0124), DABAL43B_0930; glycine cleavage system T protein (aminomethyltransferase): gcvT (DABAL43B_0963); glycine cleavage system H protein: gcvH (DABAL43B_0962).

[Further reactions]
- Acetyl-CoA => Acetoacetyl-CoA. 2 Acetyl-CoA <=> CoA + Acetoacetyl-CoA (R00238, EC 2.3.1.9). Catalysed by acetyl-CoA C-acetyltransferase: DABAL43B_0330, DABAL43B_1138, fadA1 (DABAL43B_1518), DABAL43B_1773.
- L-Aspartate + Glyoxylate => Glycine + Oxaloacetate. Glycine + Oxaloacetate <=> Glyoxylate + L-Aspartate (R00373, EC 2.6.1.35). Catalysed by glycine---oxaloacetate transaminase: sgaA.
- Glycine + Glyoxylate => D-erythro-3-Hydroxyaspartate. D-erythro-3-Hydroxyaspartate <=> Glycine + Glyoxylate (R09718, EC 4.1.3.41). Catalysed by 3-hydroxy-D-aspartate aldolase: dhaA (DABAL43B_1129).
- D-erythro-3-Hydroxyaspartate => Iminoaspartate. D-erythro-3-Hydroxyaspartate <=> Iminoaspartate + H2O (R13464, EC 4.2.1.184). Catalysed by (3S)-3-hydroxy-D-aspartate dehydratase: DABAL43B_1130.
- Iminoaspartate => L-Aspartate. L-Aspartate + NAD+ <=> Iminoaspartate + NADH + H+ (R07410, EC 1.4.1.29). Catalysed by iminosuccinate reductase: ocd3 (DABAL43B_1128).
- Glycolate => Glyoxylate. Glycolate + Acceptor <=> Glyoxylate + Reduced acceptor (R00476, EC 1.1.99.14). Catalysed by glycolate dehydrogenase FAD-linked subunit: glcD3; glycolate dehydrogenase FAD-binding subunit: glcE; glycolate dehydrogenase iron-sulfur subunit: glcF.
- Glycolate <=> Glyoxylate. Glycolate + NAD+ <=> Glyoxylate + NADH + H+ (R00717, EC 1.1.1.29). Catalysed by glycerate dehydrogenase: DABAL43B_2603.
- L-Glutamate => L-Glutamine. ATP + L-Glutamate + Ammonia <=> ADP + Orthophosphate + L-Glutamine (R00253, EC 6.3.1.2). Catalysed by glutamine synthetase: glnA (DABAL43B_1375).
- D-Glycerate => 2-Phospho-D-glycerate. D-Glycerate + ATP <=> 2-Phospho-D-glycerate + ADP (R08572, EC 2.7.1.165). Catalysed by glycerate 2-kinase: glxK (DABAL43B_1812).
- Acetate => Acetyl-CoA. ATP + Acetate + CoA <=> AMP + Diphosphate + Acetyl-CoA (R00235, EC 6.2.1.1). Catalysed by acetyl-CoA synthetase: acsA (DABAL43B_0246), DABAL43B_1000.
- N-Formylderivatives => Formate. 10-Formyltetrahydrofolate + H2O <=> Formate + Tetrahydrofolate (R00944, EC 3.5.1.10). Catalysed by formyltetrahydrofolate deformylase: purU (DABAL43B_2283).

[Compounds on the reference map, across all species]
Oxygen; CO2; Ammonia; Pyruvate; Acetyl-CoA; L-Glutamate; 2-Oxoglutarate; Hydrogen peroxide; Acetate; Oxaloacetate; Glycine; Succinate; Glyoxylate; Formate; L-Glutamine; L-Serine; Succinyl-CoA; Propanoyl-CoA; Glycerone phosphate; Butanoyl-CoA; (S)-Malate; Citrate; Glycolate; Hydroxypyruvate; 3-Phospho-D-glycerate; Oxalate; D-Glycerate; Glycolaldehyde; Isocitrate; Oxalyl-CoA; Acetoacetyl-CoA; cis-Aconitate; meso-Tartaric acid; 2-Phospho-D-glycerate; (S)-Methylmalonyl-CoA; Formyl-CoA; Crotonoyl-CoA; Pentanoyl-CoA; (R,R)-Tartaric acid; Dihydroxyfumarate; 2-Phosphoglycolate; 4-Hydroxy-2-oxoglutarate; 2-Hydroxy-3-oxopropanoate; D-Ribulose 1,5-bisphosphate; (R)-Methylmalonyl-CoA; Ethylene glycol; Mesaconate; 3-Ethylmalate; 3-Oxalomalate; 3-Propylmalate; Formyl phosphate; 2-Hydroxy-3-oxoadipate; 2-Hydroxy-3-oxosuccinate; trans-2,3-Epoxysuccinate; (R)-3-Hydroxybutanoyl-CoA; L-threo-3-Methylaspartate; L-Malyl-CoA; L-erythro-3-Methylmalyl-CoA; 2-Methylfumaryl-CoA; N-Formylderivatives; (2S)-Ethylmalonyl-CoA; (2S)-Methylsuccinyl-CoA; (2R)-Ethylmalonyl-CoA; D-Ribulose 1-phosphate

Name of this pathway: Glyoxylate and dicarboxylate metabolism - Psychrobacter sp. DAB_AL43B
KEGG pathway psyc00630
Class: Metabolism > Carbohydrate metabolism

[Modules complete in this genome]
- Glyoxylate cycle (M00012)
- Glycine cleavage system (M00621)

[Related pathways]
- Glycolysis / Gluconeogenesis; Citrate cycle (TCA cycle); Pentose phosphate pathway; Ascorbate and aldarate metabolism; Fatty acid degradation; Purine metabolism; Alanine, aspartate and glutamate metabolism; Glycine, serine and threonine metabolism; Pyruvate metabolism; Carbon fixation by Calvin cycle; Vitamin B6 metabolism; Nitrogen metabolism
